# Carbon fixation in photosynthetic organisms - Campylobacter californiensis
KEGG pathway ccaq00710
Organism: Campylobacter californiensis (Prokaryotes > Bacteria > Campylobacterota > Campylobacter)
Derived from the reference map by orthology, which does not show that the pathway is active here.
Class: Metabolism > Energy metabolism

Reductive pentose phosphate cycle (Calvin cycle) (module M00165, partly present):
1) CO2 + D-Ribulose 1,5-bisphosphate => 3-Phospho-D-glycerate. Reaction R00024. No gene is listed for this step.
2) 3-Phospho-D-glycerate => 3-Phospho-D-glyceroyl phosphate. ATP + 3-Phospho-D-glycerate <=> ADP + 3-Phospho-D-glyceroyl phosphate (R01512, EC 2.7.2.3). Catalysed by phosphoglycerate kinase: pgk (CCAL_0293).
3) 3-Phospho-D-glyceroyl phosphate => D-Glyceraldehyde 3-phosphate. D-Glyceraldehyde 3-phosphate + Orthophosphate + NAD+ <=> 3-Phospho-D-glyceroyl phosphate + NADH + H+ (R01061, EC 1.2.1.12). Catalysed by glyceraldehyde 3-phosphate dehydrogenase (phosphorylating): gapA (CCAL_0292).
4) D-Glyceraldehyde 3-phosphate <=> Glycerone phosphate (R01015, EC 5.3.1.1). Catalysed by triosephosphate isomerase (TIM): tpiA (CCAL_0294).
5) D-Glyceraldehyde 3-phosphate + Glycerone phosphate => D-Fructose 1,6-bisphosphate. D-Fructose 1,6-bisphosphate <=> Glycerone phosphate + D-Glyceraldehyde 3-phosphate (R01068, EC 4.1.2.13). Catalysed by fructose-bisphosphate aldolase, class II: fbaA (CCAL_0692).
6) D-Fructose 1,6-bisphosphate => D-Fructose 6-phosphate. D-Fructose 1,6-bisphosphate + H2O <=> D-Fructose 6-phosphate + Orthophosphate (R00762, EC 3.1.3.11). Catalysed by fructose-1,6-bisphosphatase I: fbp (CCAL_0524).
7) D-Fructose 6-phosphate + D-Glyceraldehyde 3-phosphate <=> D-Erythrose 4-phosphate + D-Xylulose 5-phosphate (R01067, EC 2.2.1.1). Catalysed by transketolase: tkt (CCAL_1672).
8) D-Erythrose 4-phosphate + Glycerone phosphate => Sedoheptulose 1,7-bisphosphate. Sedoheptulose 1,7-bisphosphate <=> Glycerone phosphate + D-Erythrose 4-phosphate (R01829, EC 4.1.2.13). Catalysed by fructose-bisphosphate aldolase, class II: fbaA.
9) From the product of step 7: D-Erythrose 4-phosphate + D-Fructose 6-phosphate => Sedoheptulose 7-phosphate + D-Glyceraldehyde 3-phosphate. Sedoheptulose 7-phosphate + D-Glyceraldehyde 3-phosphate <=> D-Erythrose 4-phosphate + D-Fructose 6-phosphate (R08575, EC 2.2.1.2). Catalysed by transaldolase: tal (CCAL_1525).
10) From the product of step 8: Sedoheptulose 1,7-bisphosphate => Sedoheptulose 7-phosphate. Reaction R01845. No gene is listed for this step.
11) Sedoheptulose 7-phosphate + D-Glyceraldehyde 3-phosphate <=> D-Ribose 5-phosphate + D-Xylulose 5-phosphate (R01641, EC 2.2.1.1). Catalysed by transketolase: tkt.
12) D-Ribose 5-phosphate <=> D-Ribulose 5-phosphate (R01056, EC 5.3.1.6). Catalysed by ribose 5-phosphate isomerase B: rpiB (CCAL_0591).
13) From the product of step 11: D-Xylulose 5-phosphate => D-Ribulose 5-phosphate. D-Ribulose 5-phosphate <=> D-Xylulose 5-phosphate (R01529, EC 5.1.3.1). Catalysed by ribulose-phosphate 3-epimerase: rpe (CCAL_1150).
14) D-Ribulose 5-phosphate => D-Ribulose 1,5-bisphosphate. Reaction R01523. No gene is listed for this step.

Further reactions:
Oxaloacetate => (S)-Malate. (S)-Malate + NAD+ <=> Oxaloacetate + NADH + H+ (R00342, EC 1.1.1.37). Catalysed by malate dehydrogenase: mdh (CCAL_0883).
Oxaloacetate => Phosphoenolpyruvate. ATP + Oxaloacetate <=> ADP + Phosphoenolpyruvate + CO2 (R00341, EC 4.1.1.49). Catalysed by phosphoenolpyruvate carboxykinase (ATP): pckA (CCAL_0503).
(S)-Malate <=> Pyruvate + CO2. (S)-Malate + NADP+ <=> Pyruvate + CO2 + NADPH + H+ (R00216, EC 1.1.1.40). Catalysed by malate dehydrogenase (oxaloacetate-decarboxylating)(NADP+): mez (CCAL_1607).
